Protein modification > phosphorylation > protein kinase (NEK)
Zoysia japonica ssp. nagirizaki, MapMan bin assignment (PLAZA 5.0)

Identifier: 18.4.14
Parent bin: Protein modification > phosphorylation

Genes assigned to this bin (7):
Zjn_sc00017.1.g01910.1.sm.mkhc, Zjn_sc00025.1.g03230.1.sm.mkhc, Zjn_sc00030.1.g02760.1.sm.mk, Zjn_sc00037.1.g02890.1.sm.mkhc, Zjn_sc00088.1.g01790.1.sm.mkhc, Zjn_sc00105.1.g01630.1.sm.mkhc, Zjn_sc01629.1.g00010.1.sm.mk
